Biosynthesis of various plant secondary metabolites - Enterobacter intestinihominis
KEGG pathway eit00999
Organism: Enterobacter intestinihominis (Prokaryotes > Bacteria > Enterobacteria > Enterobacter)
Derived from the reference map by orthology, which does not show that the pathway is active here.
Only part of this genome's gene assignments is listed here.
Class: Metabolism > Biosynthesis of other secondary metabolites

## Reactions
* L-Methionine => S-Adenosyl-L-methionine. Orthophosphate + Diphosphate + S-Adenosyl-L-methionine <=> ATP + L-Methionine + H2O (R00177, EC 2.5.1.6). Catalysed by S-adenosylmethionine synthetase: metK (ACN6BD_18460).
